One subsystem of EMBL GEMs Chryseobacterium scophthalmum DSM 16779, a genome-scale metabolic model of Chryseobacterium scophthalmum DSM 16779: 10 reactions and 6 genes.
The model file names no subsystems; reactions are grouped by the subsystem or pathway that their identifiers have in BiGG, VMH, KEGG or MetaCyc, so a group may be only a fragment of its pathway.

1. Imidazole glycerol 3 phosphate synthase, EC 2.4.2.-, 4.1.3.-, 4.3.2.
   L-Glutamine + 5-[(5-phospho-1-deoxyribulos-1-ylamino)methylideneamino]-1-(5-phosphoribosyl)imidazole-4-carboxamide → 5-Amino-1-(5-Phospho-D-ribosyl)imidazole-4-carboxamide + D-erythro-1-(Imidazol-4-yl)glycerol 3-phosphate + L-Glutamate + 2 H+  (cytosol)
   Genes: WP_074228703.1

2. Histidinol phosphate transaminase, EC 2.6.1.9
   L-Glutamate + 3-(Imidazol-4-yl)-2-oxopropyl phosphate → 2-Oxoglutarate + H+ + L-Histidinol phosphate  (cytosol)
   Genes: WP_074231394.1

3. Imidazolonepropionase, EC 3.5.2, 3.5.2.7
   H2O + 4-Imidazolone-5-propanoate → N-Formimidoyl-L-glutamate  (cytosol)
   Genes: WP_074232026.1

4. Methylmalonate semialdehyde dehydrogenase  acylating
   Coenzyme A + Nicotinamide adenine dinucleotide + S Methylmalonate semialdehyde → CO2 + Nicotinamide adenine dinucleotide - reduced + Propanoyl-CoA  (cytosol)

5. Phosphoribosyl AMP cyclohydrolase, EC 3.5.4.19
   H+ + H2O + 1-(5-Phosphoribosyl)-AMP → 1-(5-Phosphoribosyl)-5-[(5-phosphoribosylamino)methylideneamino]imidazole-4-carboxamide  (cytosol)
   Genes: WP_074228704.1

6. 5 deoxyribos 5 ylhomocysteinase, EC 4.4.1.21
   H2O + S-Ribosyl-L-homocysteine → L-Homocysteine + D-Ribose  (cytosol)

7. O succinylhomoserine lyase  methanethiol, EC 4.2.99.9
   O-Succinyl-L-homoserine + Methanethiol → H+ + L-Methionine + Succinate  (cytosol)

8. L methionine R oxide  H2O2
   Hydrogen peroxide + L-Methionine → H2O + L methionine R oxide  (cytosol)
   Genes: WP_074230164.1

9. L methionine R oxide reductase  trdrd
   Reduced thioredoxin + L methionine R oxide → H2O + L-Methionine + Oxidized thioredoxin  (cytosol)
   Genes: WP_074230164.1

10. Tryptophanase  L cysteine, EC 4.4.1.1, 4.4.1.28, 4.4.1.8
   L-Cysteine + H2O → H+ + Hydrogen sulfide + Ammonium + Pyruvate  (cytosol)
   Genes: WP_074229505.1

Subsystem: Amino acids and related molecules